Exchange and demand reactions in unclassified Ruminococcaceae (metagenomic species pangenome msp_1279)
Subsystem of Gut microbiome atlas model msp_1279, a genome-scale metabolic model of unclassified Ruminococcaceae (metagenomic species pangenome msp_1279). It holds 121 reactions.

Boundary reactions, boundary, both ways: Cl-; Cu2+; Mg; Ca2+; H2O; H2; Fe2+; fe3; L-Alanine; L-Arginine; L-Asparagine; L-Aspartate; L-Cysteine; L-Glutamate; L-Glutamine; L-Histidine; L-Isoleucine; L-Leucine; L-Lysine; L-Methionine; L-Phenylalanine; L-Threonine; L-Tryptophan; L-Tyrosine; L-Valine; Glycine; L-Proline; Mn2+; Co2+; Folate; H+; Zn2+; L-Serine.

Boundary reactions, boundary, closed by default: Sulfate; NH3; Nitrite; O2; H2S; Amylotriose; BIOT; Cytidine; D-Alanine; Deoxyguanosine; Deoxyinosine; Deoxyuridine; Glycerol; GSH; Guanine; Homocysteine; L-Inositol; Ornithine; PPi; XAN; 5'-Deoxyadenosine; BET; Calomide; Cbl; Citrate; Cys-Gly; Glycolaldehyde; Maltohexaose; N-Acetyl-D-glucosamine; PM; Putrescine; Spermidine; Thiamin; Oxidized glutathione; Adenine; Nicotinamide; D-Glutamate; Siroheme; Menaquinone 7; 2-Demethylmenaquinone 8; Menaquinone 8; Ubiquinone-8; Nicotinamide ribonucleotide; 1,2-Diacyl-sn-glycerol dioctadecanoyl; L-Fucose; Amylose; Melitose; H2O2; Sulfite; N2.

Boundary reactions, boundary, leaves the system: Biomass; Butyrate; D-Lactate; Ethanol; Formate; L-Lactate; Propionate; CO2; Acetate; Succinate; (S,S)-2,3-Butanediol; Acetaldehyde; Acetoacetate; Fumarate; indol; Isovaleric acid.

Boundary reactions, boundary, enters the system: Phosphate; D-Glucose; Adenosine; AMP; Deoxyadenosine; D-Ribose; Heme; HYXN; Inosine; LACT; Maltose; Niacin; Pyridoxal; Riboflavin; Sucrose; Uracil; Uridine; PAN; D-Fructose; beta D-Galactose; Starch; Melibiose.